Gorai.005G195300 targets
Gossypium raimondii, PlantRegMap

Method: promoter scan with the factor's binding motif, no further support

Genes with the motif in their promoter (377):
Gorai.001G012800, Gorai.001G025100, Gorai.001G031100, Gorai.001G072500, Gorai.001G072900, Gorai.001G073900, Gorai.001G081800, Gorai.001G081900, Gorai.001G090500, Gorai.001G119100, Gorai.001G120400, Gorai.001G139500, Gorai.001G140800, Gorai.001G146000, Gorai.001G156400, Gorai.001G156900, Gorai.001G175400, Gorai.001G181400, Gorai.001G190100, Gorai.001G203800, Gorai.001G208300, Gorai.001G211300, Gorai.001G224900, Gorai.001G225000, Gorai.001G235300,
Gorai.001G246500, Gorai.001G260200, Gorai.001G273100, Gorai.002G000100, Gorai.002G012800, Gorai.002G018400, Gorai.002G030900, Gorai.002G031200, Gorai.002G051300, Gorai.002G051700, Gorai.002G071400, Gorai.002G075800, Gorai.002G077800, Gorai.002G077900, Gorai.002G086400, Gorai.002G112100, Gorai.002G116700, Gorai.002G117300, Gorai.002G117800, Gorai.002G124400, Gorai.002G141500, Gorai.002G155500, Gorai.002G162300, Gorai.002G169900, Gorai.002G191800,
Gorai.002G205600, Gorai.002G212000, Gorai.002G216600, Gorai.002G226500, Gorai.002G237900, Gorai.002G249800, Gorai.002G251500, Gorai.002G254900, Gorai.003G001800, Gorai.003G004500, Gorai.003G008600, Gorai.003G012300, Gorai.003G016500, Gorai.003G038300, Gorai.003G055300, Gorai.003G080600, Gorai.003G133000, Gorai.003G146800, Gorai.003G155200, Gorai.003G167100, Gorai.003G172400, Gorai.004G009200, Gorai.004G009600, Gorai.004G021100, Gorai.004G026900,
Gorai.004G031800, Gorai.004G033900, Gorai.004G053800, Gorai.004G062000, Gorai.004G065000, Gorai.004G068800, Gorai.004G069200, Gorai.004G084400, Gorai.004G091300, Gorai.004G106900, Gorai.004G112400, Gorai.004G123400, Gorai.004G146600, Gorai.004G148500, Gorai.004G156900, Gorai.004G177600, Gorai.004G196800, Gorai.004G201900, Gorai.004G206400, Gorai.004G215500, Gorai.004G230200, Gorai.004G232500, Gorai.004G261800, Gorai.004G267900, Gorai.004G288700,
Gorai.004G289000, Gorai.005G012800, Gorai.005G013000, Gorai.005G020700, Gorai.005G027400, Gorai.005G034000, Gorai.005G036500, Gorai.005G038000, Gorai.005G038100, Gorai.005G038600, Gorai.005G042300, Gorai.005G047100, Gorai.005G083400, Gorai.005G087000, Gorai.005G089700, Gorai.005G117000, Gorai.005G118200, Gorai.005G120600, Gorai.005G126200, Gorai.005G128000, Gorai.005G129000, Gorai.005G141700, Gorai.005G141800, Gorai.005G143800, Gorai.005G146900,
Gorai.005G152800, Gorai.005G153400, Gorai.005G161300, Gorai.005G164300, Gorai.005G181200, Gorai.005G182000, Gorai.005G195400, Gorai.005G220500, Gorai.005G231000, Gorai.005G231400, Gorai.005G242700, Gorai.005G244300, Gorai.005G256800, Gorai.005G257800, Gorai.006G001000, Gorai.006G006100, Gorai.006G006200, Gorai.006G020500, Gorai.006G029200, Gorai.006G031800, Gorai.006G054300, Gorai.006G080600, Gorai.006G115100, Gorai.006G129300, Gorai.006G143200,
Gorai.006G146300, Gorai.006G171100, Gorai.006G183200, Gorai.006G211100, Gorai.006G213300, Gorai.006G244800, Gorai.007G001300, Gorai.007G015500, Gorai.007G021700, Gorai.007G030300, Gorai.007G030700, Gorai.007G031100, Gorai.007G034100, Gorai.007G045300, Gorai.007G074500, Gorai.007G086000, Gorai.007G094300, Gorai.007G098000, Gorai.007G114500, Gorai.007G116600, Gorai.007G116700, Gorai.007G117700, Gorai.007G118000, Gorai.007G119400, Gorai.007G119900,
Gorai.007G121300, Gorai.007G127100, Gorai.007G132800, Gorai.007G151400, Gorai.007G158000, Gorai.007G159600, Gorai.007G169900, Gorai.007G171400, Gorai.007G193100, Gorai.007G194600, Gorai.007G209500, Gorai.007G216600, Gorai.007G227500, Gorai.007G248000, Gorai.007G251000, Gorai.007G279400, Gorai.007G289000, Gorai.007G292400, Gorai.007G297900, Gorai.007G311100, Gorai.007G311500, Gorai.007G312000, Gorai.007G315600, Gorai.007G333400, Gorai.007G334000,
Gorai.007G334300, Gorai.007G334700, Gorai.007G358700, Gorai.007G363900, Gorai.007G372500, Gorai.007G379900, Gorai.008G004200, Gorai.008G010100, Gorai.008G012400, Gorai.008G012800, Gorai.008G068900, Gorai.008G071700, Gorai.008G073200, Gorai.008G076600, Gorai.008G079700, Gorai.008G087900, Gorai.008G088100, Gorai.008G092500, Gorai.008G123000, Gorai.008G126900, Gorai.008G128500, Gorai.008G132400, Gorai.008G145400, Gorai.008G151400, Gorai.008G172700,
Gorai.008G179500, Gorai.008G189400, Gorai.008G193100, Gorai.008G195500, Gorai.008G196200, Gorai.008G200600, Gorai.008G213300, Gorai.008G216100, Gorai.008G220800, Gorai.008G239900, Gorai.008G247200, Gorai.008G258200, Gorai.008G260700, Gorai.008G263100, Gorai.008G274400, Gorai.008G276200, Gorai.009G001200, Gorai.009G006600, Gorai.009G010900, Gorai.009G011000, Gorai.009G013900, Gorai.009G028700, Gorai.009G028900, Gorai.009G030000, Gorai.009G041700,
Gorai.009G046600, Gorai.009G055900, Gorai.009G058800, Gorai.009G062400, Gorai.009G066700, Gorai.009G071600, Gorai.009G092100, Gorai.009G111600, Gorai.009G111700, Gorai.009G116700, Gorai.009G147000, Gorai.009G150700, Gorai.009G153200, Gorai.009G161400, Gorai.009G166600, Gorai.009G185000, Gorai.009G192300, Gorai.009G211100, Gorai.009G221000, Gorai.009G231000, Gorai.009G234800, Gorai.009G240800, Gorai.009G258000, Gorai.009G258100, Gorai.009G258200,
Gorai.009G262900, Gorai.009G266800, Gorai.009G287800, Gorai.009G305600, Gorai.009G330500, Gorai.009G339100, Gorai.009G342900, Gorai.009G351500, Gorai.009G396800, Gorai.009G404800, Gorai.009G407500, Gorai.009G408700, Gorai.009G426800, Gorai.009G432300, Gorai.009G432900, Gorai.009G436400, Gorai.010G009600, Gorai.010G028900, Gorai.010G040100, Gorai.010G052100, Gorai.010G054800, Gorai.010G075000, Gorai.010G078900, Gorai.010G108400, Gorai.010G121600,
Gorai.010G134400, Gorai.010G144600, Gorai.010G165000, Gorai.010G165900, Gorai.010G173400, Gorai.010G187800, Gorai.010G224600, Gorai.010G232300, Gorai.011G008900, Gorai.011G013200, Gorai.011G013300, Gorai.011G013400, Gorai.011G017800, Gorai.011G022800, Gorai.011G023400, Gorai.011G024200, Gorai.011G032000, Gorai.011G037900, Gorai.011G041000, Gorai.011G055800, Gorai.011G072700, Gorai.011G094800, Gorai.011G112200, Gorai.011G116500, Gorai.011G121800,
Gorai.011G138100, Gorai.011G159900, Gorai.011G162800, Gorai.011G181100, Gorai.011G204800, Gorai.011G209300, Gorai.011G210700, Gorai.011G255300, Gorai.011G257700, Gorai.011G261200, Gorai.011G266500, Gorai.011G266600, Gorai.011G274200, Gorai.011G276700, Gorai.011G295200, Gorai.012G038700, Gorai.012G047500, Gorai.012G058100, Gorai.012G060400, Gorai.012G093600, Gorai.012G101000, Gorai.012G117900, Gorai.012G125100, Gorai.012G128600, Gorai.012G171000,
Gorai.012G171600, Gorai.013G007900, Gorai.013G024300, Gorai.013G031000, Gorai.013G047900, Gorai.013G100700, Gorai.013G100800, Gorai.013G107400, Gorai.013G125200, Gorai.013G155100, Gorai.013G163200, Gorai.013G176500, Gorai.013G179500, Gorai.013G194300, Gorai.013G196500, Gorai.013G201900, Gorai.013G204000, Gorai.013G210600, Gorai.013G212000, Gorai.013G220500, Gorai.013G230700, Gorai.013G268700, Gorai.013G270300, Gorai.N002200, Gorai.N009800,
Gorai.N014700, Gorai.N015800
